A KEGG organism pathway
Organism: Amycolatopsis methanolica (Prokaryotes > Bacteria > Actinomycetota > Amycolatopsis)
Projected from a reference pathway through KEGG orthologs, so not all of it need apply to this organism.

[Interactions and regulation (reference wiring, genes placed by orthology)]
* Orthophosphate is linked to the complex of pstB + pstA + pstC + pstS (relation type not given).
* Lipopolysaccharide is linked to the complex of AMETH_0251 [wzt] + AMETH_0252 [wzm] (relation type not given).
* Alkanesulfonate is linked to the complex of ssuB + ssuC + ssuA (relation type not given).
* Lipo-oligosaccharide is linked to the complex of AMETH_1772 [nodI] + AMETH_1773 [nodJ]/AMETH_1774 [nodJ] (relation type not given).
* Oleandomycin is linked to the complex of AMETH_6551 [oleC4] + AMETH_6552 [oleC5] (relation type not given).
* Thiamine is linked to the complex of AMETH_5835 [thiQ] + AMETH_5836 [thiP] + tbpA (relation type not given).
* Molybdate is linked to the complex of modC + modB + modA (relation type not given).
* L-Glutamate is linked to the complex of AMETH_4999 [gluA] + gluD + AMETH_5001 [gluC]/AMETH_6408 [gluC] + gluB1 (relation type not given).
* Maltose/Maltodextrin is linked to AMETH_2811 [msmX] group (AMETH_2811 [msmX], AMETH_0971 [msmX], AMETH_3113 [msmX], AMETH_5005 [msmX]) (relation type not given).
* Betaine/Choline/L-Proline is linked to the complex of AMETH_0111 [opuA]/AMETH_5762 [opuA] + proW group (proW, AMETH_0407 [opuBD], AMETH_0110 [opuBD], AMETH_0112 [opuBD]) + AMETH_0408 [opuC]/AMETH_0113 [opuC] (relation type not given).
* Galactose oligosaccharide/Cyclomaltodextrin/Maltodextrin is linked to AMETH_2811 [msmX] group (relation type not given).
* L-Valine/L-Leucine/L-Isoleucine is linked to the complex of livF + livG + livM + livH/AMETH_1306 [livH] + livK/AMETH_1305 [livK] (relation type not given).
* Melibiose/Raffinose/Isomaltotriose is linked to the complex of AMETH_2811 [msmX] group + lacG (relation type not given).
* Mannitol/D-Sorbitol is linked to the complex of AMETH_2811 [msmX] group + smoG + smoF + smoE (relation type not given).
* D-Methionine is linked to the complex of AMETH_2120 [metN]/AMETH_5984 [metN] + AMETH_2119 [metI] + AMETH_2121 [metQ] (relation type not given).
* Urea is linked to AMETH_4610 [urtA] (relation type not given).
* Sucrose/Maltose/alpha,alpha-Trehalose is linked to AMETH_2811 [msmX] group (relation type not given).
* alpha,alpha-Trehalose/Maltose is linked to the complex of AMETH_0970 [thuG] + AMETH_0969 [thuF] + AMETH_0968 [thuE] (relation type not given).
* Glutathione is linked to the complex of AMETH_5821 [gsiA] + AMETH_5820 [gsiD] + AMETH_5819 [gsiC] + AMETH_5818 [gsiB] (relation type not given).
* Cellobiose is linked to AMETH_2811 [msmX] group (relation type not given).
* Chitobiose is linked to the complex of lacG + lacF + AMETH_6134 [chiE] (relation type not given).
* alpha-1,5-L-Arabinobiose/alpha-1,5-L-Arabinotriose/alpha-1,5-L-Arabinotetraose is linked to AMETH_2811 [msmX] group (relation type not given).
* Chitobiose is linked to AMETH_2811 [msmX] group (relation type not given).
* Phospholipid is linked to the complex of AMETH_1209 [mlaF] group (AMETH_1209 [mlaF], AMETH_0630 [mlaF], AMETH_1840 [mlaF], AMETH_3209 [mlaF], AMETH_4566 [mlaF], AMETH_6084 [mlaF]) + yrbE4B group (yrbE4B, AMETH_1207 [mlaE], AMETH_1208 [mlaE], AMETH_0631 [mlaE], AMETH_1838 [mlaE], AMETH_1839 [mlaE], AMETH_3207 [mlaE], AMETH_3208 [mlaE], AMETH_4957 [mlaE], AMETH_4958 [mlaE], AMETH_4580 [mlaE], AMETH_6083 [mlaE]) + mce5B group (mce5B, mce5C, mce4E, mce5A, mce4D, AMETH_1213 [mlaD], AMETH_1214 [mlaD], AMETH_1215 [mlaD], AMETH_1210 [mlaD], AMETH_1211 [mlaD], AMETH_1212 [mlaD], AMETH_1845 [mlaD], AMETH_1846 [mlaD], AMETH_0638 [mlaD], AMETH_1841 [mlaD], AMETH_1842 [mlaD], AMETH_1843 [mlaD], AMETH_1844 [mlaD], AMETH_3210 [mlaD], AMETH_3211 [mlaD], AMETH_3212 [mlaD], AMETH_3214 [mlaD], AMETH_3215 [mlaD], AMETH_4951 [mlaD], AMETH_4952 [mlaD], AMETH_4573 [mlaD], AMETH_4575 [mlaD], AMETH_4576 [mlaD], AMETH_6076 [mlaD], AMETH_0636 [mlaD], AMETH_4953 [mlaD]) (relation type not given).
* Coelichelin/Fe-enterobactin is linked to the complex of sidF group (sidF, AMETH_0603 [fagD], AMETH_1981 [fagD], AMETH_0326 [fagD]) + fepD + fepC/AMETH_5366 [fepC] + fepG (relation type not given).
* D-Glucose/D-Mannose is linked to AMETH_2811 [msmX] group (relation type not given).
* Adenosine/Inosine/Uridine is linked to the complex of bmpA + AMETH_0816 [nupC] + AMETH_0814 [nupA] + AMETH_0815 [nupB] (relation type not given).
* D-Xylose is linked to the complex of frcA + AMETH_2718 [xylH] + xylF (relation type not given).
* AI-2/D-Ribose/D-Xylose is linked to the complex of rbsA/AMETH_3596 [rbsA] + rbsC + rbsB group (rbsB, AMETH_2778 [rbsB], AMETH_2627 [rbsB], AMETH_3598 [rbsB]) (relation type not given).
* Biotin is linked to the complex of AMETH_2794 [bioN] + AMETH_2793 [bioM] + bioY (relation type not given).
* D-Fructose is linked to the complex of frcA + frcC + frcB (relation type not given).
* D-Rhamnose is linked to the complex of rbsA + rhaQ + rhaP + rhaS (relation type not given).
* Biotin is linked to bioY (relation type not given).

[Genes]
* ssuA (AMETH_2748): sulfonate/nitrate/taurine ABC transporter periplasmic protein [K15553]
* ssuA (AMETH_1887): aliphatic sulfonate ABC transporter substrate-binding protein [K15553]
* ssuC (AMETH_2746): sulfonate/nitrate/taurine ABC transporter permease [K15554]
* ssuC (AMETH_1885): ABC transporter inner membrane protein [K15554]
* ssuB (AMETH_2747): ectoine/hydroxyectoine ABC transporter, ATP-binding protein [K15555; EC 7.6.2.14]
* ssuB (AMETH_1886): ABC transporter [K15555; EC 7.6.2.14]
* modA (AMETH_6388): molybdate ABC transporter periplasmic protein [K02020]
* modB (AMETH_6387): NifC-like ABC-type porter/molybdate ABC transporter, permease protein [K02018]
* modC (AMETH_6386): ABC transport system ATP-binding protein [K02017; EC 7.3.2.5]
* tbpA (AMETH_5837): ABC transporter substrate-binding protein [K02064]
* AMETH_5836: ABC transporter integral membrane protein [K02063]
* AMETH_5835: 2-aminoethylphosphonate ABC transport system, ATP-binding component PhnT [K02062; EC 7.6.2.15]
* AMETH_0408: hypothetical protein [K05845]
* AMETH_0113: hypothetical protein [K05845]
* proW (AMETH_0406): proline/glycine/betaine ABC transporter permease [K05846]
* AMETH_0407: ABC transporter permease [K05846]
* AMETH_0110: ABC quaternary amine transporter [K05846]
* AMETH_0112: ABC-type transporter, integral membrane subunit [K05846]
* AMETH_0111: proline/glycine/betaine ABC transporter ATPase [K05847; EC 7.6.2.9]
* AMETH_5762: D-methionine ABC transporter, ATP-binding protein [K05847; EC 7.6.2.9]
* AMETH_2811: ABC transporter [K10112; EC 7.5.2.-]
* AMETH_0971: carbohydrate ABC transporter ATP-binding protein [K10112; EC 7.5.2.-]
* AMETH_3113: carbohydrate ABC transporter ATP-binding protein, CUT1 family [K10112; EC 7.5.2.-]
* AMETH_5005: ABC transporter related protein [K10112; EC 7.5.2.-]
* lacG (AMETH_5167): carbohydrate ABC transporter membrane protein [K10119]
* smoE (AMETH_0830): ABC sugar transporter, substrate-binding component [K10227]
* smoF (AMETH_0831): sugar ABC transporter permease [K10228]
* smoG (AMETH_0832): ABC sugar transporter, permease component [K10229]
* AMETH_0968: sugar ABC transporter periplasmic protein [K10236]
* AMETH_0969: sugar ABC transporter permease [K10237]
* AMETH_0970: ABC-type transporter, integral membrane subunit [K10238]
* AMETH_6134: sugar ABC transporter periplasmic protein [K17244]
* lacF (AMETH_6133): sugar ABC transporter permease [K17245]
* lacG (AMETH_6132): sugar ABC transporter permease [K17246]
* AMETH_1213: Mammalian cell entry related domain protein [K02067]
* AMETH_1214: Mammalian cell entry related domain protein [K02067]
* AMETH_1215: virulence factor Mce family protein [K02067]
* AMETH_1210: Mammalian cell entry related domain protein [K02067]
* AMETH_1211: Mammalian cell entry related domain protein [K02067]
* AMETH_1212: Mammalian cell entry related domain protein [K02067]
* AMETH_1845: Mammalian cell entry related domain protein [K02067]
* AMETH_1846: virulence factor Mce family protein [K02067]
* mce5B (AMETH_0634): Virulence factor Mce family protein [K02067]
* mce5C (AMETH_0635): Virulence factor Mce family protein [K02067]
* mce4E (AMETH_0637): MCE family protein [K02067]
* AMETH_0638: ABC transporter substrate-binding protein [K02067]
* AMETH_1841: Mammalian cell entry related domain protein [K02067]
* AMETH_1842: Mammalian cell entry related domain protein [K02067]
* AMETH_1843: Mammalian cell entry related domain protein [K02067]
* AMETH_1844: Mammalian cell entry related domain protein [K02067]
* AMETH_3210: Mammalian cell entry related domain-containing protein [K02067]
* AMETH_3211: Mammalian cell entry related domain protein [K02067]
* AMETH_3212: Mammalian cell entry related domain-containing protein [K02067]
* mce5C (AMETH_3213): Mammalian cell entry related domain protein [K02067]
* AMETH_3214: Mammalian cell entry related domain-containing protein [K02067]
* AMETH_3215: Mammalian cell entry related domain-containing protein [K02067]
* mce5C (AMETH_5335): Virulence factor Mce family protein [K02067]
* AMETH_4951: ABC transporter substrate-binding protein [K02067]
* AMETH_4952: Virulence factor Mce family protein [K02067]
* mce5C (AMETH_4954): ABC transporter substrate-binding protein [K02067]
* mce5B (AMETH_4955): Virulence factor Mce family protein [K02067]
* AMETH_4573: MCE family protein [K02067]
* mce4E (AMETH_4574): virulence factor mce family protein [K02067]
* AMETH_4575: MCE family protein [K02067]
* AMETH_4576: MCE family protein [K02067]
* mce5B (AMETH_4577): virulence factor Mce family protein [K02067]
* mce5A (AMETH_4578): MCE family protein [K02067]
* AMETH_6076: ABC transporter substrate-binding protein [K02067]
* mce4E (AMETH_6077): MCE family protein [K02067]
* mce5C (AMETH_6079): putative Mce family protein [K02067]
* mce5B (AMETH_6080): putative Mce family protein [K02067]
* AMETH_0636: ABC transporter substrate-binding protein [K02067]
* AMETH_4953: hypothetical protein [K02067]
* mce5A (AMETH_4956): secreted protein [K02067]
* mce4D (AMETH_6078): virulence factor Mce family protein [K02067]
* mce5A (AMETH_6081): Secreted protein [K02067]
* mce5A (AMETH_0633): ABC transporter substrate-binding protein [K02067]
* AMETH_1207: hypothetical protein [K02066]
* AMETH_1208: hypothetical protein [K02066]
* AMETH_0631: ABC-transporter integral membrane protein [K02066]
* yrbE4B (AMETH_0632): ABC transporter integral membrane protein [K02066]
* AMETH_1838: hypothetical protein [K02066]
* AMETH_1839: hypothetical protein [K02066]
* AMETH_3207: hypothetical protein [K02066]
* AMETH_3208: hypothetical protein [K02066]
* AMETH_4957: ABC transporter integral membrane protein [K02066]
* AMETH_4958: ABC transporter permease [K02066]
* yrbE4B (AMETH_4579): ABC-transporter integral membrane protein [K02066]
* AMETH_4580: YrbE family protein [K02066]
* yrbE4B (AMETH_6082): putative ABC transport system permease protein [K02066]
* AMETH_6083: putative ABC-transporter integral membrane protein [K02066]
* AMETH_1209: ABC transporter related protein [K02065]
* AMETH_0630: ABC transport system ATP-binding protein [K02065]
* AMETH_1840: ABC transporter related protein [K02065]
* AMETH_3209: ABC transporter related protein [K02065]
* AMETH_4566: ABC transport system ATP-binding protein [K02065]
* AMETH_6084: Fe(3+)-transporting ATPase [K02065]
* bmpA (AMETH_0813): nucleoside-binding protein [K07335]
* AMETH_0815: Sugar ABC transporter permease [K23535]
* AMETH_0816: ABC-type transporter, integral membrane subunit [K23536]
* AMETH_0814: D-xylose ABC transporter, ATP-binding protein [K23537]
* AMETH_2778: monosaccharide-binding protein [K10439]
* AMETH_2627: binding protein/LacI transcriptional regulator [K10439]
* AMETH_3598: periplasmic binding protein/LacI transcriptional regulator [K10439]
* rbsB (AMETH_5543): sugar ABC transporter periplasmic protein [K10439]
* rbsC (AMETH_2777): sugar ABC transporter permease [K10440]
* rbsC (AMETH_2626): inner-membrane translocator [K10440]
* rbsC (AMETH_3597): monosaccharide-transporting ATPase [K10440]
* rbsC (AMETH_5542): ribose ABC transporter [K10440]
* AMETH_3596: putative ribose/galactose/methyl galactoside import ATP-binding protein 3 [K10441; EC 7.5.2.7]
* rbsA (AMETH_2776): monosaccharide ABC transporter ATP-binding protein [K10441; EC 7.5.2.7]
* rbsA (AMETH_2625): D-xylose ABC transporter, ATP-binding protein [K10441; EC 7.5.2.7]
* xylF (AMETH_2716): monosaccharide-transporting ATPase [K10543]
* AMETH_2718: ABC transporter permease [K10544]
* frcA (AMETH_2717): ABC transporter [K10545; EC 7.5.2.10]
* frcB (AMETH_6814): sugar ABC transporter substrate-binding protein [K10552]
* frcC (AMETH_6815): sugar ABC transporter permease [K10553]
* frcA (AMETH_6816): phosphonate C-P lyase system protein PhnK [K10554]
* rhaS (AMETH_2136): sugar ABC transporter periplasmic protein [K10559]
* rhaP (AMETH_2134): sugar ABC transporter permease [K10560]
* rhaQ (AMETH_2135): sugar ABC transporter permease [K10561]
* rbsA (AMETH_2133): sugar ABC transporter ATPase [K10562; EC 7.5.2.-]
* pstS (AMETH_6922): phosphate ABC transporter periplasmic protein [K02040]
* pstC (AMETH_6923): phosphate ABC transporter, permease PstC [K02037]
* pstA (AMETH_6924): phosphate ABC transporter, permease PstA [K02038]
* pstB (AMETH_6925): phosphate ABC transporter, ATP-binding protein [K02036; EC 7.3.2.1]
* gluB1 (AMETH_5000): glutamate binding protein [K10005]
* gluB1 (AMETH_6407): extracellular solute-binding protein [K10005]
* gluB1 (AMETH_1557): extracellular solute-binding protein [K10005]
* AMETH_5001: amino acid ABC transporter permease [K10006]
* AMETH_6408: binding-protein-dependent transporter inner membrane component [K10006]
* gluD (AMETH_5002): ectoine/hydroxyectoine ABC transporter, permease EhuD [K10007]
* AMETH_4999: ectoine/hydroxyectoine ABC transporter, ATP-binding protein [K10008; EC 7.4.2.1]
* livK (AMETH_2952): ABC transporter ligand-binding protein [K01999]
* AMETH_1305: extracellular ligand-binding receptor [K01999]
* livH (AMETH_0142): branched-chain amino acid ABC transporter, permease protein [K01997]
* livH (AMETH_1990): ABC-type transporter, integral membrane subunit [K01997]
* livH (AMETH_2953): inner-membrane translocator [K01997]
* AMETH_1306: inner-membrane translocator [K01997]
* livH (AMETH_5428): branched-chain amino acid ABC transporter permease [K01997]
* livM (AMETH_0141): branched chain amino acid ABC superfamily ATP binding cassette transporter, membrane protein [K01998]
* livM (AMETH_1991): inner-membrane translocator [K01998]
* livM (AMETH_2954): ABC transporter permease [K01998]
* livM (AMETH_1307): inner-membrane translocator [K01998]
* livM (AMETH_5429): branched-chain amino acid ABC transporter permease [K01998]
* livG (AMETH_0144): branched-chain amino acid ABC transporter, ATP-binding protein [K01995]
* livG (AMETH_1988): ABC transporter related protein [K01995]
* livG (AMETH_2955): ABC transporter [K01995]
* livG (AMETH_1308): ABC transporter-like protein [K01995]
* livG (AMETH_5427): branched-chain amino acid ABC transporter ATPase [K01995]
* livF (AMETH_0145): branched-chain amino acid ABC transporter, ATP-binding protein [K01996]
* livF (AMETH_1989): ABC transporter related protein [K01996]
* livF (AMETH_2956): urea ABC transporter, ATP-binding protein UrtE [K01996]
* livF (AMETH_1309): branched-chain amino acid ABC transporter, ATP-binding component [K01996]
* livF (AMETH_5426): branched-chain amino acid ABC transporter ATPase [K01996]
* AMETH_2121: ABC-type metal ion transport system, periplasmic component/surface antigen [K02073]
* AMETH_2119: methionine ABC transport system, permease protein [K02072]
* AMETH_2120: glycine betaine/proline porter [K02071]
* AMETH_5984: D-methionine ABC transporter, ATP-binding protein [K02071]
* AMETH_4610: extracellular ligand-binding receptor [K11959]
* AMETH_5818: extracellular solute-binding protein, family 5 [K13889]
* AMETH_5819: nickel ABC transporter, permease subunit NikB [K13890]
* AMETH_5820: nickel ABC transporter, permease subunit NikC [K13891]
* AMETH_5821: D-methionine ABC transporter, ATP-binding protein [K13892]
* sidF (AMETH_5866): ABC-type Fe3+-hydroxamate transport system, periplasmic component [K25287]
* AMETH_0603: hypothetical protein [K25286]
* AMETH_1981: putative Fe3+-siderophore ABC transporter substrate-binding protein [K25286]
* AMETH_0326: ABC-type transporter, periplasmic subunit [K25286]
* fepD (AMETH_0327): Fe3+-siderophore ABC transporter permease [K23186]
* fepD (AMETH_0595): Iron ABC transporter [K23186]
* fepD (AMETH_1980): transport system permease protein [K23186]
* fepD (AMETH_5864): transport system permease [K23186]
* fepG (AMETH_0328): Fe(3+) enterobactin transport system permease protein [K23187]
* fepG (AMETH_0594): ferric enterobactin transport system, permease component [K23187]
* fepG (AMETH_1979): transport system permease protein [K23187]
* fepG (AMETH_5865): ferric enterobactin transport system permease protein FepG [K23187]
* fepC (AMETH_0329): Iron-chelate-transporting ATPase [K23188; EC 7.2.2.17, 7.2.2.-]
* AMETH_5366: phosphonate ABC transporter, ATP-binding protein [K23188; EC 7.2.2.17, 7.2.2.-]
* bioY (AMETH_2790): biotin transporter protein [K03523]
* AMETH_2794: cobalt transport system permease protein [K16783]
* AMETH_2793: putative ABC transporter ATP-binding protein [K16784; EC 7.6.2.-]
* AMETH_0252: polysaccharide/polyol phosphate ABC transporter permease [K09690]
* AMETH_0251: ABC-type polysaccharide/polyol phosphate transport system, ATPase component [K09691; EC 7.5.2.14]
* AMETH_1773: ABC-2 type transporter [K09694]
* AMETH_1774: ABC-2 type transporter [K09694]
* AMETH_1772: nodulation ABC transporter NodI [K09695]
* AMETH_6552: ABC transporter [K18233]
* AMETH_6551: multidrug ABC transporter ATPase [K18232]
* ftsX (AMETH_1141): cell division protein FtsX [K09811]
* ftsE (AMETH_1140): cell division ATP-binding protein FtsE [K09812]
* AMETH_1473: carbohydrate ABC transporter [K18887]
* AMETH_1474: carbohydrate ABC transporter [K18888]
* cydCD (AMETH_0184): fused ATPase and permease components of ABC transport system [K16014]
* AMETH_3567: antibiotic ABC transporter ATP-binding protein [K18230]

[Compounds on the reference map, across all species]
Orthophosphate; L-Glutamate; D-Glucose; Heme; Manganese; Glycine; Zinc cation; L-Alanine; L-Lysine; L-Aspartate; Glutathione; Sulfate; L-Arginine; L-Glutamine; L-Serine; Copper; L-Ornithine; L-Phenylalanine; Urea; Nitrite; Sucrose; sn-Glycerol 3-phosphate; D-Fructose; Oligopeptide; Dipeptide; Choline; Glycerol; Biotin; D-Ribose; L-Leucine; Putrescine; L-Histidine; myo-Inositol; N-Acetyl-D-glucosamine; L-Proline; L-Amino acid; D-Mannose; Cobalt ion; D-Xylose; L-Valine; Cellobiose; L-Threonine; Maltose; Adenosine; Lactose; Nitrate; Taurine; Riboflavin; L-Arabinose; HCO3-; Nickel; Inosine; Uridine; Spermidine; Thiosulfate; Deoxyguanosine; D-Galacturonate; Lipopolysaccharide; Thiamine; Xylitol; Guanosine; Mannitol; L-Isoleucine; 5-Aminolevulinate; Pectate; Cytidine; Carnitine; L-Cystine; Raffinose; Erythritol; Deoxyuridine; Deoxyadenosine; Betaine; D-Sorbitol; D-Methionine; Phospholipid; Deoxycytidine; Choline sulfate; Cyclomaltodextrin; alpha,alpha-Trehalose; Orthophosphoric monoester; Hydroxyproline; Inositol 1-phosphate; 4-Trimethylammoniobutanoate; 4-Amino-5-hydroxymethyl-2-methylpyrimidine; Sodium cation; Cyanate; D-Allose; Phthalate; Xylobiose; Bacitracin; Chitobiose; Nopaline; D-Rhamnose; Xanthosine; Lipoprotein; Maltotriose; Maltodextrin; Oleandomycin; Isomaltotriose; Digalacturonate; 2-Aminoethylphosphonate; Galactose oligosaccharide; Methyl beta-D-galactoside; (E)-4-(Trimethylammonio)but-2-enoate; Octopine; Ciprofloxacin; Melibiose; Deoxyinosine; Vitamin B12; Fe(III)hydroxamate; Fe(III)dicitrate; Fe-enterobactin; Molybdate; Norfloxacin; Capsular polysaccharide; Lipo-oligosaccharide; Teichoic acid; Hemine; Sparfloxacin; Moxifloxacin; Polymyxin B; Colistin sulfate; Fe2+; Fe3+; Alkanesulfonate; Coelichelin; AI-2; Mannopine; Nickel(2+); N-Formyl-4-amino-5-aminomethyl-2-methylpyrimidine; alpha-1,5-L-Arabinobiose; alpha-1,5-L-Arabinotriose; alpha-1,5-L-Arabinotetraose; Aldotetraouronic acid; Tungstate; D-Galactofuranose; S-Methyl-L-cysteine; Maltotetraose

The pathway described above: ABC transporters - Amycolatopsis methanolica
KEGG pathway amq02010
Class: Environmental Information Processing > Membrane transport

The ATP-binding cassette (ABC) transporters form one of the largest known protein families, and are widespread in bacteria, archaea, and eukaryotes. They couple ATP hydrolysis to active transport of a wide variety of substrates such as ions, sugars, lipids, sterols, peptides, proteins, and drugs. The structure of a prokaryotic ABC transporter usually consists of three components; typically two integral membrane proteins each having six transmembrane segments, two peripheral proteins that bind and hydrolyze ATP, and a periplasmic (or lipoprotein) substrate-binding protein. Many of the genes for the three components form operons as in fact observed in many bacterial and archaeal genomes. On the other hand, in a typical eukaryotic ABC transporter, the membrane spanning protein and the ATP-binding protein are fused, forming a multi-domain protein with the membrane-spanning domain (MSD) and the nucleotide-binding domain (NBD).
